Path2Models BMID000000142644: Carbon fixation in photosynthetic organisms
Organism: Cycloclasticus sp. (strain P1)
19 reactions and 16 genes.
The model assigns no subsystems; reactions are grouped by the KEGG pathway of their KEGG reaction, so a group may be only a fragment of its pathway. Arrows are two-way because the pipeline did not curate directions.

- D-fructofuranose 1,6-bisphosphate(4-) ⇌ D-glyceraldehyde 3-phosphate + glycerone phosphate in the intracellular. D-fructose-1,6-bisphosphate D-glyceraldehyde-3-phosphate-lyase (glycerone-phosphate-forming) (EC 4.1.2.13), encoded by Q91_0623. KEGG R01068, R01070.
- H(+) + NADH(2-) + 3-phosphonato-D-glyceroyl phosphate(4-) ⇌ D-glyceraldehyde 3-phosphate + NAD(+) + phosphate in the intracellular. D-glyceraldehyde-3-phosphate:NAD+ oxidoreductase (phosphorylating) (EC 1.2.1.12, 1.2.1.13, 1.2.1.59), encoded by Q91_0560 or Q91_1343 or Q91_2053. KEGG R01061.
- glycerone phosphate ⇌ D-glyceraldehyde 3-phosphate in the intracellular. D-glyceraldehyde-3-phosphate aldose-ketose-isomerase (EC 5.3.1.1), encoded by Q91_1447. KEGG R01015.
- sedoheptulose 7-phosphate(2-) + D-glyceraldehyde 3-phosphate ⇌ D-xylulose 5-phosphate(2-) + D-ribose 5-phosphate in the intracellular. Sedoheptulose-7-phosphate:D-glyceraldehyde-3-phosphate glycolaldehyde transferase (EC 2.2.1.1), encoded by Q91_2054. KEGG R01641.
- D-ribulose 5-phosphate(2-) ⇌ D-ribose 5-phosphate in the intracellular. D-ribose-5-phosphate aldose-ketose-isomerase (EC 5.3.1.20, 5.3.1.6), encoded by Q91_1965. KEGG R01056.
- D-xylulose 5-phosphate(2-) ⇌ D-ribulose 5-phosphate(2-) in the intracellular. D-Ribulose-5-phosphate 3-epimerase (EC 5.1.3.1), encoded by Q91_2003. KEGG R01529.
- D-xylulose 5-phosphate(2-) + D-erythrose 4-phosphate(2-) ⇌ D-glyceraldehyde 3-phosphate + beta-D-fructofuranose 6-phosphate(2-) in the intracellular. D-Fructose 6-phosphate:D-glyceraldehyde-3-phosphate glycolaldehyde transferase (EC 2.2.1.1), encoded by Q91_2054. KEGG R01067, R01830.
- H(+) + 3-phosphonato-D-glyceroyl phosphate(4-) + NADPH ⇌ NADP(+) + D-glyceraldehyde 3-phosphate + phosphate in the intracellular. D-glyceraldehyde-3-phosphate:NADP+ oxidoreductase (phosphorylating) (EC 1.2.1.13, 1.2.1.59), encoded by Q91_0560 or Q91_1343 or Q91_2053. KEGG R01063.
- CO(2) + pyruvate + NADPH ⇌ NADP(+) + (S)-malate in the intracellular. (S)-Malate:NADP+ oxidoreductase(oxaloacetate-decarboxylating) (EC 1.1.1.38, 1.1.1.39, 1.1.1.40, 4.1.1.3), encoded by Q91_0522. KEGG R00216.
- H(+) + NADH(2-) + oxaloacetate ⇌ NAD(+) + (S)-malate in the intracellular. (S)-malate:NAD+ oxidoreductase (EC 1.1.1.299, 1.1.1.37, 1.1.1.38), encoded by Q91_1444. KEGG R00342.
- NAD(+) + (S)-malate ⇌ NADH(2-) + CO(2) + pyruvate in the intracellular. (S)-malate:NAD+ oxidoreductase (decarboxylating) (EC 1.1.1.38, 1.1.1.39, 1.1.1.40, 4.1.1.3), encoded by Q91_0522. KEGG R00214.
- CO(2) + ADP + phosphoenolpyruvate ⇌ ATP + oxaloacetate in the intracellular. ATP:oxaloacetate carboxy-lyase (transphosphorylating;phosphoenolpyruvate-forming) (EC 4.1.1.49), encoded by Q91_1439. KEGG R00341.
- oxaloacetate + L-glutamate ⇌ 2-oxoglutarate + L-aspartate(1-) in the intracellular. L-Aspartate:2-oxoglutarate aminotransferase (EC 2.6.1.1), encoded by Q91_0769. KEGG R00355.
- pyruvate + L-glutamate ⇌ 2-oxoglutarate + L-alanine zwitterion in the intracellular. L-Alanine:2-oxoglutarate aminotransferase (EC 2.6.1.2), encoded by Q91_1158 or Q91_1512 or Q91_0769. KEGG R00258.
- H(+) + oxaloacetate + phosphate ⇌ CO(2) + H2O + phosphoenolpyruvate in the intracellular. phosphate:oxaloacetate carboxy-lyase (adding phosphate;phosphoenolpyruvate-forming) (EC 4.1.1.31), encoded by Q91_1439. KEGG R00345.
- H(+) + oxaloacetate + NADPH ⇌ NADP(+) + (S)-malate in the intracellular. (S)-malate:NADP+ oxidoreductase (EC 1.1.1.299, 1.1.1.82), encoded by Q91_1444. KEGG R00343.
- H2O + D-fructofuranose 1,6-bisphosphate(4-) ⇌ beta-D-fructofuranose 6-phosphate(2-) + phosphate in the intracellular. D-Fructose-1,6-bisphosphate 1-phosphohydrolase (EC 3.1.3.11), encoded by Q91_2033. KEGG R00762, R04780.
- D-erythrose 4-phosphate(2-) + glycerone phosphate ⇌ sedoheptulose 1,7-bisphosphate(4-) in the intracellular. Sedoheptulose 1,7-bisphosphate D-glyceraldehyde-3-phosphate-lyase (EC 4.1.2.-, 4.1.2.13), encoded by Q91_0623. KEGG R01829.
- 3-phosphonato-D-glyceroyl phosphate(4-) + ADP ⇌ 3-phospho-D-glycerate + ATP in the intracellular. ATP:3-phospho-D-glycerate 1-phosphotransferase (EC 2.7.2.3), encoded by Q91_2052. KEGG R01512.

Genes: Q91_0623, Q91_0560, Q91_1343, Q91_2053, Q91_1447, Q91_2052, Q91_1439, Q91_1444, Q91_2054, Q91_1965, Q91_2003, Q91_0769, Q91_0522, Q91_2033, Q91_1158, Q91_1512